Glycine biosynthesis in Clostridium thermopalmarium DSM 5974

Class: Amino-acid biosynthesis. Proteins placed by automatic annotation (unreviewed entries).

Sub-pathway: glycine from L-serine
Step 1 of 1: glycine hydroxymethyltransferase (EC 2.1.2.1). Genes: glyA (CPAL_05920, A0A2T0AX69)
  (6R)-5,10-methylene-5,6,7,8-tetrahydrofolate + glycine + H2O = (6S)-5,6,7,8-tetrahydrofolate + L-serine [RHEA:15481]
